XMP biosynthesis via salvage pathway in Antarctobacter aquimaris

Class: Purine metabolism. Proteins placed by automatic annotation (unreviewed entries).

Sub-pathway: XMP from xanthine
Step 1 of 1: xanthine phosphoribosyltransferase (EC 2.4.2.22); hypoxanthine phosphoribosyltransferase (EC 2.4.2.8). Genes: gpt (MAA8898_04862, A0A238L8E8)
  XMP + diphosphate = xanthine + 5-phospho-alpha-D-ribose 1-diphosphate [RHEA:10800]
  IMP + diphosphate = hypoxanthine + 5-phospho-alpha-D-ribose 1-diphosphate [RHEA:17973]
  GMP + diphosphate = guanine + 5-phospho-alpha-D-ribose 1-diphosphate [RHEA:25424]
